L-proline degradation into L-glutamate in Mixta tenebrionis

Class: Amino-acid degradation. Proteins placed by automatic annotation (unreviewed entries).

Sub-pathway: L-glutamate from L-proline
Step 2 of 2: L-glutamate gamma-semialdehyde dehydrogenase (EC 1.2.1.88); proline dehydrogenase (EC 1.5.5.2). Genes: putA (FKM52_05635, A0A506VC69)
  L-glutamate 5-semialdehyde + NAD(+) + H2O = L-glutamate + NADH + 2 H(+) [RHEA:30235]
  L-proline + a quinone = (S)-1-pyrroline-5-carboxylate + a quinol + H(+) [RHEA:23784]
